MapMan bin: Vesicle trafficking > post-Golgi trafficking > clathrin coated vesicle (CCV) machinery > CCV plasma membrane detachment
Species: Lotus japonicus
Database: MapMan bin assignment (PLAZA 5.0)
Identifier: 22.3.1.9
Parent bin: Vesicle trafficking > post-Golgi trafficking > clathrin coated vesicle (CCV) machinery
Child terms with annotated genes: Vesicle trafficking > post-Golgi trafficking > clathrin coated vesicle (CCV) machinery > CCV plasma membrane detachment > dynamin (DRP2) (2)

Vesicle trafficking > post-Golgi trafficking > clathrin coated vesicle (CCV) machinery > CCV plasma membrane detachment > dynamin (DRP2) (2):
Lj3g0021427 Lj4g0009625
